Phosphatidylethanolamine biosynthesis in Nakamurella antarctica

Class: Phospholipid metabolism. Proteins placed by automatic annotation (unreviewed entries).

Sub-pathway: phosphatidylethanolamine from CDP-diacylglycerol
Step 2 of 2: phosphatidylserine decarboxylase (EC 4.1.1.65). Genes: psd (EH165_02765, A0A3G8ZIQ2)
  a 1,2-diacyl-sn-glycero-3-phospho-L-serine + H(+) = a 1,2-diacyl-sn-glycero-3-phosphoethanolamine + CO2 [RHEA:20828]
